Chloroalkane and chloroalkene degradation - Alteromonas mediterranea U8
KEGG pathway amao00625
Organism: Alteromonas mediterranea U8 (Prokaryotes > Bacteria > other Gammaproteobacteria > Alteromonas)
Derived from the reference map by orthology, which does not show that the pathway is active here.
Class: Metabolism > Xenobiotics biodegradation and metabolism

Reactions
- 1,2-Dichloroethane => 2-Chloroethanol. 1,2-Dichloroethane + H2O <=> 2-Chloroethanol + Hydrochloric acid (R05284, EC 3.8.1.5). Catalysed by haloalkane dehalogenase: I634_08460.
- 2-Chloroethanol => Chloroacetaldehyde. 2-Chloroethanol + 2 Ferricytochrome c <=> Chloroacetaldehyde + 2 Ferrocytochrome c + 2 H+ (R05285, EC 1.1.2.8). Catalysed by alcohol dehydrogenase (cytochrome c): I634_15815.
- Chloroacetaldehyde => Chloroacetic acid. Chloroacetaldehyde + NAD+ + H2O <=> Chloroacetic acid + NADH + H+ (R05286, EC 1.2.1.3). Catalysed by aldehyde dehydrogenase (NAD+): I634_02905.
- Chloroacetic acid => Glycolate. Chloroacetic acid + H2O <=> Glycolate + Hydrochloric acid (R05287, EC 3.8.1.2). Catalysed by 2-haloacid dehalogenase: I634_02105, I634_08330.
- trans-1,3-Dichloropropene => trans-3-Chloro-2-propene-1-ol. trans-1,3-Dichloropropene + H2O <=> trans-3-Chloro-2-propene-1-ol + Hydrochloric acid (R05367, EC 3.8.1.5). Catalysed by haloalkane dehalogenase: I634_08460.
- trans-3-Chloro-2-propene-1-ol => trans-3-Chloroallyl aldehyde. trans-3-Chloro-2-propene-1-ol + NAD+ <=> trans-3-Chloroallyl aldehyde + NADH + H+ (R05233, EC 1.1.1.1). Catalysed by S-(hydroxymethyl)glutathione dehydrogenase / alcohol dehydrogenase: I634_14975.
- trans-3-Chloroallyl aldehyde => trans-3-Chloroacrylic acid. trans-3-Chloroallyl aldehyde + H2O <=> trans-3-Chloroacrylic acid + 2 H+ (R05237, EC 1.2.1.3). Catalysed by aldehyde dehydrogenase (NAD+): I634_02905.
- cis-1,3-Dichloropropene => cis-3-Chloro-2-propene-1-ol. cis-1,3-Dichloropropene + H2O <=> cis-3-Chloro-2-propene-1-ol + Hydrochloric acid (R05368, EC 3.8.1.5). Catalysed by haloalkane dehalogenase: I634_08460.
- cis-3-Chloro-2-propene-1-ol => cis-3-Chloroallyl aldehyde. cis-3-Chloro-2-propene-1-ol + NAD+ <=> cis-3-Chloroallyl aldehyde + NADH + H+ (R05234, EC 1.1.1.1). Catalysed by S-(hydroxymethyl)glutathione dehydrogenase / alcohol dehydrogenase: I634_14975.
- cis-3-Chloroallyl aldehyde => cis-3-Chloroacrylic acid. cis-3-Chloroallyl aldehyde + H2O <=> cis-3-Chloroacrylic acid + 2 H+ (R05238, EC 1.2.1.3). Catalysed by aldehyde dehydrogenase (NAD+): I634_02905.
